Protoporphyrin-IX biosynthesis in Goekera deserti

Class: Porphyrin-containing compound metabolism. Proteins placed by automatic annotation (unreviewed entries).

Sub-pathway: 5-aminolevulinate from L-glutamyl-tRNA(Glu)
Step 1 of 2: glutamyl-tRNA reductase (EC 1.2.1.70). Genes: hemA (G1H19_02290, A0A7K3WBD9)
  (S)-4-amino-5-oxopentanoate + tRNA(Glu) + NADP(+) = L-glutamyl-tRNA(Glu) + NADPH + H(+) [RHEA:12344]
Step 2 of 2: glutamate-1-semialdehyde 2,1-aminomutase (EC 5.4.3.8). Genes: hemL (G1H19_02265, A0A7K3W9Z4)
  (S)-4-amino-5-oxopentanoate = 5-aminolevulinate [RHEA:14265]

Sub-pathway: coproporphyrinogen-III from 5-aminolevulinate
Step 1 of 4: porphobilinogen synthase (EC 4.2.1.24). Genes: hemB (G1H19_02275, A0A7K3WAH2)
  2 5-aminolevulinate = porphobilinogen + 2 H2O + H(+) [RHEA:24064]
Step 4 of 4: uroporphyrinogen decarboxylase (EC 4.1.1.37). Genes: hemE (G1H19_10795, A0A7K3WDP3)
  uroporphyrinogen III + 4 H(+) = coproporphyrinogen III + 4 CO2 [RHEA:19865]
